Organism: Psychromonas ingrahamii 37, genome GCF_000015285.1 (Gammaproteobacteria); 43 of 67 orthologous groups of one pathway present.

- DusA, tRNA-dihydrouridine synthase (COG0042; EC 1.3.1.91): PING_RS11750 (WP_011770580.1, 314 aa), PING_RS16070 (WP_011771374.1, 330 aa), PING_RS16570 (WP_011771454.1, 319 aa)
  (1) 5,6-dihydrouridine(20) in tRNA + NADP(+) = uridine(20) in tRNA + NADPH + H(+). (2) 5,6-dihydrouridine(20) in tRNA + NAD(+) = uridine(20) in tRNA + NADH + H(+)
- MiaA, tRNA A37 N6-isopentenylltransferase MiaA (COG0324; EC 2.5.1.75): PING_RS16695 (WP_011771478.1, 305 aa)
  adenosine(37) in tRNA + dimethylallyl diphosphate = N(6)-dimethylallyladenosine(37) in tRNA + diphosphate
- MiaB, tRNA A37 methylthiotransferase MiaB (COG0621; EC 2.8.4.3): PING_RS02810 (WP_011768948.1, 473 aa)
  N(6)-dimethylallyladenosine(37) in tRNA + (sulfur carrier)-SH + AH2 + 2 S-adenosyl-L-methionine = 2-methylsulfanyl-N(6)-dimethylallyladenosine(37) in tRNA + (sulfur carrier)-H + 5'-deoxyadenosine + L-methionine + A + S-adenosyl-L-homocysteine + 2 H(+)
- MiaE, tRNA isopentenyl-2-thiomethyl-A37 hydroxylase MiaE (COG4445): PING_RS15850 (WP_269571638.1, 254 aa)
- TsaB, tRNA A37 threonylcarbamoyladenosine modification protein TsaB (COG1214): PING_RS11860 (WP_011770602.1, 237 aa)
- TsaC, tRNA A37 threonylcarbamoyladenosine synthetase subunit TsaC/SUA5/YrdC (COG0009; EC 2.7.7.87): PING_RS00430 (WP_041765697.1, 188 aa), PING_RS05635 (WP_011769464.1, 206 aa)
  L-threonine + hydrogencarbonate + ATP = L-threonylcarbamoyladenylate + diphosphate + H2O
- TsaD, tRNA A37 threonylcarbamoyltransferase TsaD (COG0533; EC 2.3.1.234): PING_RS01695 (WP_011768739.1, 341 aa)
  L-threonylcarbamoyladenylate + adenosine(37) in tRNA = N(6)-L-threonylcarbamoyladenosine(37) in tRNA + AMP + H(+)
- TsaE, tRNA A37 threonylcarbamoyladenosine biosynthesis protein TsaE (COG0802): PING_RS16710 (WP_011771481.1, 152 aa)
- TcdA, tRNA A37 threonylcarbamoyladenosine dehydratase (COG1179): PING_RS04490 (WP_011769257.1, 261 aa)
- Bud32, tRNA A37 threonylcarbamoyltransferase component Bud32 (COG3642): PING_RS01775 (WP_011768755.1, 231 aa)
- TrmB, tRNA G46 N7-methylase TrmB (COG0220; EC 2.1.1.33): PING_RS02015 (WP_011768797.1, 243 aa), PING_RS03050 (WP_011768988.1, 220 aa)
  guanosine(46) in tRNA + S-adenosyl-L-methionine = N(7)-methylguanosine(46) in tRNA + S-adenosyl-L-homocysteine
- TrmD, tRNA G37 N-methylase TrmD (COG0336; EC 2.1.1.228): PING_RS17360 (WP_011771603.1, 248 aa)
  guanosine(37) in tRNA + S-adenosyl-L-methionine = N(1)-methylguanosine(37) in tRNA + S-adenosyl-L-homocysteine + H(+)
- MnmA, tRNA U34 2-thiouridine synthase MnmA/TrmU, contains the PP-loop ATPase domain (COG0482; EC 2.8.1.13): PING_RS05135 (WP_011769367.1, 367 aa)
  S-sulfanyl-L-cysteinyl-[protein] + uridine(34) in tRNA + AH2 + ATP = 2-thiouridine(34) in tRNA + L-cysteinyl-[protein] + A + AMP + diphosphate + H(+)
- MnmC, tRNA U34 5-methylaminomethyl-2-thiouridine-forming methyltransferase MnmC (COG4121; EC 2.1.1.61): PING_RS10350 (WP_011770321.1, 690 aa)
  5-aminomethyl-2-thiouridine(34) in tRNA + S-adenosyl-L-methionine = 5-methylaminomethyl-2-thiouridine(34) in tRNA + S-adenosyl-L-homocysteine + H(+)
- MnmE, tRNA U34 5-carboxymethylaminomethyl modifying GTPase MnmE/TrmE (COG0486): PING_RS18635 (WP_011771843.1, 455 aa)
- MnmG, tRNA U34 5-carboxymethylaminomethyl modifying enzyme MnmG/GidA (COG0445): PING_RS19275 (WP_011771963.1, 629 aa)
- PcnB, tRNA nucleotidyltransferase/poly(A) polymerase (COG0617; EC 2.7.7.72): PING_RS00940 (WP_011768603.1, 409 aa), PING_RS03085 (WP_011768995.1, 459 aa)
  a tRNA precursor + 2 CTP + ATP = a tRNA with a 3' CCA end + 3 diphosphate
- QueA, S-adenosylmethionine:tRNA-ribosyltransferase-isomerase (queuine synthetase) (COG0809; EC 2.4.99.17): PING_RS11420 (WP_041766429.1, 348 aa)
  7-aminomethyl-7-carbaguanosine(34) in tRNA + S-adenosyl-L-methionine = epoxyqueuosine(34) in tRNA + adenine + L-methionine + 2 H(+)
- QueC, 7-cyano-7-deazaguanine synthase (queuosine biosynthesis) (COG0603; EC 6.3.4.20): PING_RS05825 (WP_011769501.1, 221 aa)
  7-carboxy-7-carbaguanine + NH4(+) + 2 ATP = 7-cyano-7-carbaguanine + 2 AMP + 2 diphosphate + 2 H(+)
- QueD, 6-pyruvoyl-tetrahydropterin synthase (COG0720; EC 4.1.2.50): PING_RS11680 (WP_011770567.1, 289 aa)
  7,8-dihydroneopterin 3'-triphosphate + H2O = 6-carboxy-5,6,7,8-tetrahydropterin + triphosphate + acetaldehyde + 2 H(+)
- QueE, 7-carboxy-7-deazaguanine synthase NrdG/QueE (COG0602; EC:4.3.99.3): PING_RS03905 (WP_011769152.1, 155 aa), PING_RS05830 (WP_041766954.1, 225 aa)
  6-carboxy-5,6,7,8-tetrahydropterin + H(+) = 7-carboxy-7-carbaguanine + NH4(+)
- QueFC, NADPH-dependent 7-cyano-7-deazaguanine reductase QueF, C-terminal domain (COG0780; EC 1.7.1.13): PING_RS14315 (WP_011771035.1, 285 aa)
  7-aminomethyl-7-carbaguanine + 2 NADP(+) = 7-cyano-7-carbaguanine + 2 NADPH + 3 H(+)
- QueG, Epoxyqueuosine reductase QueG (queuosine biosynthesis) (COG1600; EC 1.17.99.6): PING_RS16720 (WP_011771483.1, 386 aa)
  epoxyqueuosine(34) in tRNA + AH2 = queuosine(34) in tRNA + A + H2O
- SelU, tRNA 2-selenouridine synthase SelU, contains rhodanese domain (COG2603; EC 2.5.1.-): PING_RS01545 (WP_232279397.1, 370 aa)
- SpoU, tRNA G18 (ribose-2'-O)-methylase SpoU (COG0566; EC 2.1.1.34): PING_RS16640 (WP_011771468.1, 247 aa), PING_RS17665 (WP_011771654.1, 246 aa), PING_RS18065 (WP_011771731.1, 234 aa)
  guanosine(18) in tRNA + S-adenosyl-L-methionine = 2'-O-methylguanosine(18) in tRNA + S-adenosyl-L-homocysteine + H(+)
- TadA, tRNA(Arg) A34 adenosine deaminase TadA (COG0590; EC 3.5.4.33): PING_RS08040 (WP_011769904.1, 183 aa), PING_RS09425 (WP_011770145.1, 191 aa), PING_RS17145 (WP_011771563.1, 176 aa)
  adenosine(34) in tRNA + H2O + H(+) = inosine(34) in tRNA + NH4(+)
- RluF, tRNA(Tyr)-35 pseudouridylate synthase RluF (COG1187): PING_RS05230 (WP_041766927.1, 189 aa), PING_RS05640 (WP_011769465.1, 293 aa), PING_RS11550 (WP_049753029.1, 302 aa), PING_RS18220 (WP_011771758.1, 230 aa)
- Tgt, Queuine/archaeosine tRNA-ribosyltransferase (COG0343; EC 2.4.2.29): PING_RS11415 (WP_011770515.1, 374 aa)
  7-aminomethyl-7-carbaguanine + guanosine(34) in tRNA = 7-aminomethyl-7-carbaguanosine(34) in tRNA + guanine
- TilS, tRNA(Ile)-lysidine synthase TilS/MesJ or tRNA-C32 2-thiocytidine synthase TtcA (COG0037; EC 6.3.4.19;EC 2.8.1.-): PING_RS11335 (WP_011770499.1, 309 aa), PING_RS15250 (WP_011771216.1, 460 aa)
  cytidine(34) in tRNA(Ile2) + L-lysine + ATP = lysidine(34) in tRNA(Ile2) + AMP + diphosphate + H(+)
- TmcA, tRNA(Met) C34 N-acetyltransferase TmcA (COG1444; EC 2.3.1.193): PING_RS18215 (WP_011771757.1, 684 aa)
  cytidine(34) in elongator tRNA(Met) + acetyl-CoA + ATP + H2O = N(4)-acetylcytidine(34) in elongator tRNA(Met) + ADP + phosphate + CoA + H(+)
- Trm4, tRNA-C34 or C48 C5-methylase Trm4/Trm9 (COG0144; EC:2.1.1.229;EC 2.1.1.-): PING_RS00470 (WP_011768513.1, 436 aa), PING_RS11465 (WP_011770525.1, 481 aa)
  5-(carboxymethyl)uridine(34) in tRNA + S-adenosyl-L-methionine = 5-(2-methoxy-2-oxoethyl)uridine(34) in tRNA + S-adenosyl-L-homocysteine
- Trm7, tRNA-C32/G34 (ribose-2'-O)-methylase Trm7 (COG0293; EC 2.1.1.205): PING_RS04255 (WP_011769216.1, 217 aa)
  cytidine(32)/guanosine(34) in tRNA + 2 S-adenosyl-L-methionine = 2'-O-methylcytidine(32)/2'-O-methylguanosine(34) in tRNA + 2 S-adenosyl-L-homocysteine + 2 H(+)
- TrmA, tRNA/tmRNA/rRNA uracil-C5-methylase, TrmA/RlmC/RlmD family (COG2265; EC 2.1.1.35;EC 2.1.1.189;EC 2.1.1.190): PING_RS02780 (WP_011768942.1, 444 aa), PING_RS03315 (WP_011769040.1, 365 aa)
  uridine(54) in tRNA + S-adenosyl-L-methionine = 5-methyluridine(54) in tRNA + S-adenosyl-L-homocysteine + H(+); uridine(747) in 23S rRNA + S-adenosyl-L-methionine = 5-methyluridine(747) in 23S rRNA + S-adenosyl-L-homocysteine + H(+); uridine(1939) in 23S rRNA + S-adenosyl-L-methionine = 5-methyluridine(1939) in 23S rRNA + S-adenosyl-L-homocysteine + H(+)
- TrmJ, tRNA-C32,U32 (ribose-2'-O)-methylase TrmJ or a related methyltransferase (COG0565; EC 2.1.1.200): PING_RS07010 (WP_011769710.1, 254 aa)
  (1) cytidine(32) in tRNA + S-adenosyl-L-methionine = 2'-O-methylcytidine(32) in tRNA + S-adenosyl-L-homocysteine + H(+). (2) uridine(32) in tRNA + S-adenosyl-L-methionine = 2'-O-methyluridine(32) in tRNA + S-adenosyl-L-homocysteine + H(+)
- CmoM, tRNA-U34 5-carboxymethoxyuridine methylase CmoM (COG2227; EC:2.1.1.-): PING_RS01385 (WP_232279396.1, 237 aa), PING_RS05900 (WP_011769514.1, 241 aa), PING_RS11030 (WP_011770438.1, 212 aa), PING_RS13045 (WP_011770815.1, 254 aa), PING_RS13095 (WP_011770825.1, 200 aa), PING_RS13390 (WP_011770870.1, 703 aa), PING_RS20935 (WP_011769988.1, 897 aa)
- TapT, tRNA-U47 aminocarboxypropyltransferase TapT (COG1187; EC:2.5.1.25): PING_RS05230 (WP_041766927.1, 189 aa), PING_RS05640 (WP_011769465.1, 293 aa), PING_RS11550 (WP_049753029.1, 302 aa), PING_RS18220 (WP_011771758.1, 230 aa)
  a uridine in tRNA + S-adenosyl-L-methionine = a 3-[(3S)-3-amino-3-carboxypropyl]uridine in tRNA + S-methyl-5'-thioadenosine + H(+)
- TrmK, tRNA-A22 N1-methylase (COG2384; EC 2.1.1.217): PING_RS09440 (WP_011770148.1, 235 aa)
  adenosine(22) in tRNA + S-adenosyl-L-methionine = N(1)-methyladenosine(22) in tRNA + S-adenosyl-L-homocysteine + H(+)
- TrmL, tRNA(Leu) C34 or U34 (ribose-2'-O)-methylase TrmL, contains SPOUT domain (COG0219; EC 2.1.1.207): PING_RS14035 (WP_011770984.1, 175 aa), PING_RS17035 (WP_011771540.1, 154 aa)
  (1) cytidine(34) in tRNA + S-adenosyl-L-methionine = 2'-O-methylcytidine(34) in tRNA + S-adenosyl-L-homocysteine + H(+). (2) 5-carboxymethylaminomethyluridine(34) in tRNA(Leu) + S-adenosyl-L-methionine = 5-carboxymethylaminomethyl-2'-O-methyluridine(34) in tRNA(Leu) + S-adenosyl-L-homocysteine + H(+)
- TrmO, tRNA (Thr-GGU) A37 N6-methylase (COG1720; EC 2.1.1.-): PING_RS16965 (WP_232279381.1, 233 aa)
- Trm14, tRNA-G6 N2-methylase Trm14 (COG0116; EC 2.1.1.256): PING_RS11770 (WP_011770584.1, 749 aa)
  guanosine(6) in tRNA + S-adenosyl-L-methionine = N(2)-methylguanosine(6) in tRNA + S-adenosyl-L-homocysteine + H(+)
- TruA, tRNA-U38,U39,U40 pseudouridine synthase TruA (COG0101; EC 5.4.99.12): PING_RS10220 (WP_011770297.1, 261 aa)
  uridine(38/39/40) in tRNA = pseudouridine(38/39/40) in tRNA
- TruB, tRNA-U55 pseudouridine synthase TruB (COG0130; EC 5.4.99.25): PING_RS04305 (WP_011769225.1, 310 aa)
  uridine(55) in tRNA = pseudouridine(55) in tRNA
- TruD, tRNA(Glu) U13 pseudouridine synthase TruD (COG0585; EC 5.4.99.27): PING_RS03540 (WP_011769086.1, 344 aa)
  uridine(13) in tRNA = pseudouridine(13) in tRNA
Not found in this genome: Pcc1 (COG2892), Trm11 (COG1041), CCA1 (COG1746), Cgi121 (COG1617), Gcd14 (COG2519), Pus10 (COG1258), SEN2 (COG1676), Tan1 (COG1818), Thg1 (COG4021), TiaS (COG1571), TmcAL (COG1323), Trl1 (COG5324), Trm5 (COG2520), TrmFO (COG1206), Dcm (COG0270), CmoB (COG0500), TrmN6 (COG4123), TrmR (COG4122), TrmY (COG1901), Trm1 (COG1867), Trm10 (COG2419), Tyw1 (COG0731), Tyw3 (COG1590),  (COG2117)

Pathway or system: tRNA modification.
